Glycosylphosphatidylinositol-anchor biosynthesis in Chryseobacterium soli

Class: Glycolipid biosynthesis. Proteins placed by automatic annotation (unreviewed entries).

Other members. Genes: IW15_20460 (A0A086A136)
